Organism: Maritimibacter alkaliphilus HTCC2654. Proteins placed by automatic annotation (unreviewed entries).

Member: glucose-1-phosphate adenylyltransferase (EC 2.7.7.27). Genes: glgC (RB2654_06459, A3VFV4)
  alpha-D-glucose 1-phosphate + ATP + H(+) = ADP-alpha-D-glucose + diphosphate [RHEA:12120]
Member: starch synthase (EC 2.4.1.21). Genes: glgA (RB2654_06454, A3VFV3)
  [(1->4)-alpha-D-glucosyl](n) + ADP-alpha-D-glucose = [(1->4)-alpha-D-glucosyl](n+1) + ADP + H(+) [RHEA:18189]
Other members. Genes: glgB (RB2654_06464, A3VFV5)

Pathway: glycogen biosynthesis (glycan biosynthesis) in Maritimibacter alkaliphilus HTCC2654.
